Clusters of the STRING functional association network
Organism: Vibrio alginolyticus

Mostly uncharacterized, incl. Lipoprotein localization, and Polyketide metabolic process: ANP63547.1, ANP63548.1, ANP63549.1, ANP63550.1, bpt, aat, ANP64202.1, lrp_2, lolA, ANP66447.1, serS, ANP64355.1, ANP64447.1, ANP64448.1, ANP64449.1, ANP64450.1, ANP66940.1, ANP67052.1, ANP67053.1, ANP67083.1, ANP67119.1, ANP67120.1, ANP67121.1, ANP67122.1, ANP67163.1, ANP67194.1, ANP67379.1, ANP68100.1, ANP67813.1, ANP67815.1, ANP67816.1, ANP67824.1, ANP67825.1, ANP67826.1, purR_2, ANP67828.1, ANP67829.1, ANP68106.1, ANP67847.1, ANP67848.1, ANP67849.1, ANP67850.1, ANP67851.1, ANP67852.1, ANP67853.1, ANP67873.1, ANP67916.1, lolD_3, macB_5, ANP67919.1, ANP67920.1, ypdA, ANP67922.1
Mixed, incl. Lipoprotein localization, and ABC transporter, lipoprotein release, LolD-like: ANP63547.1, ANP63548.1, ANP63549.1, ANP63550.1, bpt, aat, ANP64202.1, lrp_2, lolA, ANP66447.1, serS, ANP64355.1, ANP64447.1, ANP64448.1, ANP64449.1, ANP64450.1, ANP66940.1, ANP67052.1, ANP67053.1, ANP67119.1, ANP67120.1, ANP67121.1, ANP67122.1, ANP67847.1, ANP67848.1, ANP67849.1, ANP67850.1, ANP67851.1, ANP67852.1, ANP67853.1, ANP67916.1, lolD_3, macB_5, ANP67919.1, ANP67920.1, ypdA, ANP67922.1
Mixed, incl. Lipoprotein localization, and AttH domain: bpt, aat, ANP64202.1, lrp_2, lolA, ANP66447.1, serS, ANP64355.1, ANP64447.1, ANP64448.1, ANP64449.1, ANP64450.1, ANP67847.1, ANP67848.1, ANP67849.1, ANP67850.1, ANP67851.1, ANP67852.1, ANP67853.1, ANP67916.1, lolD_3, macB_5, ANP67919.1, ANP67920.1, ypdA, ANP67922.1
Mixed, incl. Lipoprotein localization, and AttH domain: ANP64447.1, ANP64448.1, ANP64449.1, ANP64450.1, ANP67847.1, ANP67848.1, ANP67849.1, ANP67850.1, ANP67851.1, ANP67852.1, ANP67853.1, ANP67916.1, lolD_3, macB_5, ANP67919.1, ANP67920.1, ypdA, ANP67922.1
Mixed, incl. Lipoprotein transport, and AttH domain: ANP67847.1, ANP67848.1, ANP67849.1, ANP67850.1, ANP67851.1, ANP67852.1, ANP67853.1
Mixed, incl. Histidine kinase, and LytTR DNA-binding domain: ANP67916.1, lolD_3, macB_5, ANP67919.1, ANP67920.1, ypdA, ANP67922.1
Mixed, incl. Exoribonuclease activity, and Helicase-associated domain: ANP66414.1, ANP63538.1, rnd, ANP66452.1, ANP66462.1, ANP64955.1, rnt, ANP65694.1, ANP66518.1, rnr, rph, ANP67404.1, ANP67871.1, ANP67872.1, tmcA
Mixed, incl. Regulation of DNA repair, and Outer membrane lipoprotein carrier protein LolA: lrp_2, lolA, ANP66447.1, serS, ANP64355.1
Exoribonuclease activity, and Helicase-associated domain: rnd, ANP66452.1, ANP66462.1, ANP64955.1, rnt, ANP65694.1, rnr, rph, ANP67404.1, tmcA
Mostly uncharacterized, incl. Regulation of cell death, and Prokaryotic cytochrome b561: ANP63547.1, ANP63548.1, ANP63549.1, ANP63550.1, ANP66940.1, ANP67052.1, ANP67053.1, ANP67119.1, ANP67120.1, ANP67121.1, ANP67122.1
Mixed, incl. MacB-like periplasmic core domain, and ABC transporter, lipoprotein release, LolD-like: ANP63547.1, ANP63548.1, ANP63549.1, ANP63550.1, ANP66940.1
Exoribonuclease activity: rnd, rnt, rnr, rph, ANP67404.1
Mixed, incl. Polyketide metabolic process, and Homeodomain-like domain: ANP67083.1, ANP67163.1, ANP67813.1, ANP67815.1, ANP67816.1, ANP67824.1, ANP67825.1, ANP67826.1, purR_2, ANP67828.1, ANP67829.1, ANP68106.1
Mixed, incl. Polyketide metabolic process, and Serine aminopeptidase, S33: ANP67813.1, ANP67815.1, ANP67816.1, ANP67824.1, ANP67825.1, ANP67826.1, purR_2
Mostly uncharacterized, incl. Cryptochrome/DNA photolyase, FAD-binding domain-like superfamily, and L,D-transpeptidase catalytic domain: htpX, ANP64362.1, ANP64363.1, ANP64364.1, ANP64365.1, ANP64366.1, ANP64367.1, ANP64368.1, ANP66448.1, ANP64567.1, ANP64827.1, yebE, cpxP, ANP66586.1, ANP66587.1, ANP66588.1, ANP66590.1, ANP66591.1, ANP67144.1, ANP67147.1, lolD_2, ANP67149.1, ANP67304.1, yddG, elbB, ANP67424.1, ANP68101.1, ANP67648.1, ANP67649.1, ANP67650.1, ANP67767.1, ANP67768.1, ANP67769.1, ANP67925.1, ANP67926.1, ANP67927.1, ANP68041.1
Mixed, incl. Cryptochrome/DNA photolyase, FAD-binding domain-like superfamily, and L,D-transpeptidase catalytic domain: ANP64362.1, ANP64363.1, ANP64364.1, ANP64365.1, ANP64366.1, ANP64367.1, ANP64368.1, ANP66448.1, ANP64567.1, ANP66586.1, ANP66587.1, ANP66588.1, ANP68101.1, ANP67648.1, ANP67649.1, ANP67650.1, ANP67767.1, ANP67768.1, ANP67769.1, ANP68041.1
Mixed, incl. Cryptochrome/DNA photolyase, FAD-binding domain-like superfamily, and Response to host: ANP64362.1, ANP64363.1, ANP64364.1, ANP64365.1, ANP64366.1, ANP64367.1, ANP64368.1, ANP66448.1, ANP64567.1, ANP66586.1, ANP66587.1, ANP66588.1, ANP67767.1, ANP67768.1, ANP67769.1
Mixed, incl. SnoaL-like domain, and Methyltransferase domain: ANP64362.1, ANP64363.1, ANP64364.1, ANP64365.1, ANP64366.1, ANP66448.1
Mixed, incl. Cryptochrome/DNA photolyase, FAD-binding domain-like superfamily, and Response to host: ANP64567.1, ANP66586.1, ANP66587.1, ANP66588.1, ANP67767.1, ANP67768.1, ANP67769.1
L,D-transpeptidase catalytic domain, and Response to light stimulus: ANP68101.1, ANP67648.1, ANP67649.1, ANP67650.1, ANP68041.1
Mostly uncharacterized, incl. Regulation of cell death, and Lipase, GDSL, active site: htpX, ANP64827.1, yebE, cpxP, ANP66590.1, ANP66591.1, ANP67144.1, ANP67147.1, lolD_2, ANP67149.1, ANP67304.1, yddG, elbB, ANP67424.1
Mixed, incl. Regulation of cell death, and TerB-like: htpX, ANP64827.1, yebE, cpxP, ANP67304.1
Mixed, incl. Lactose metabolic process, and Six-bladed beta-propeller, TolB-like: ANP66590.1, ANP66591.1, yddG, elbB, ANP67424.1
Iron ion transport, and MotA/TolQ/ExbB proton channel: btuF, ANP63890.1, btuC, btuD, fhuC_1, ANP64696.1, ANP64697.1, ANP64698.1, ANP65287.1, ANP65788.1, ANP66358.1, ANP66359.1, ANP66360.1, ANP66361.1, ANP66362.1, ANP66363.1, btuB_1, ANP66536.1, ANP66537.1, ANP66538.1, ANP66539.1, exbD2, tonB2, ANP66542.1, ANP66760.1, ANP66872.1, ANP66873.1, ANP66874.1, ANP66875.1, ANP66876.1, ANP66877.1, yclQ, feuB, feuC, ANP66990.1, ANP67156.1, ANP67549.1, exbB_3, ANP67551.1, ANP67552.1, hmuU, hutD, ANP67569.1, ANP67570.1, ANP67571.1, ANP67572.1, fhuA_3, ANP67618.1, ANP67619.1, ANP67620.1, BAU10_23150, fecD, ANP67834.1, fecB, ANP67836.1, ANP67837.1
ABC transporter, permease protein, BtuC-like, and Periplasmic binding protein: btuF, btuC, btuD, fhuC_1, ANP64696.1, ANP64697.1, ANP64698.1, ANP66872.1, ANP66873.1, ANP66874.1, ANP66875.1, ANP66876.1, ANP66877.1, yclQ, feuB, feuC, ANP66990.1, ANP67569.1, ANP67570.1, ANP67571.1, fhuA_3, ANP67618.1, ANP67619.1, ANP67620.1, BAU10_23150, fecD, ANP67834.1, fecB, ANP67836.1, ANP67837.1
Iron import into cell, and Siderophore transport: fhuC_1, ANP64696.1, ANP64697.1, ANP64698.1, ANP66872.1, ANP66873.1, ANP66874.1, ANP66875.1, ANP66876.1, ANP66877.1, fhuA_3, ANP67618.1, ANP67619.1, ANP67620.1, BAU10_23150, fecD, ANP67834.1, fecB, ANP67836.1, ANP67837.1
Iron import into cell, and Siderophore transport: fhuC_1, ANP64696.1, ANP64697.1, ANP64698.1, ANP66872.1, ANP66873.1, ANP66874.1, ANP66875.1, ANP66876.1, ANP66877.1, fhuA_3, ANP67618.1, ANP67619.1, ANP67620.1
Iron ion import across plasma membrane, and Siderophore-dependent iron import into cell: fhuC_1, ANP64696.1, ANP64697.1, ANP67618.1, ANP67619.1, ANP67620.1
Mixed, incl. FhuF 2Fe-2S C-terminal domain, and Primary amino compound metabolic process: ANP66873.1, ANP66874.1, ANP66875.1, ANP66876.1, ANP66877.1
TonB-dependent siderophore receptor, and Siderophore-dependent iron import into cell: BAU10_23150, fecD, ANP67834.1, fecB, ANP67836.1, ANP67837.1
Siderophore-dependent iron import into cell, and FatB domain: yclQ, feuB, feuC, ANP66990.1, ANP67569.1, ANP67570.1, ANP67571.1
Mixed, incl. Siderophore transmembrane transport, and MotA/TolQ/ExbB proton channel: ANP63890.1, ANP65287.1, ANP65788.1, ANP66358.1, ANP66359.1, ANP66360.1, ANP66361.1, ANP66362.1, ANP66363.1, btuB_1, ANP66536.1, ANP66537.1, ANP66538.1, ANP66539.1, exbD2, tonB2, ANP66542.1, ANP66760.1, ANP67156.1, ANP67549.1, exbB_3, ANP67551.1, ANP67552.1, hmuU, hutD, ANP67572.1
Mixed, incl. MotA/TolQ/ExbB proton channel, and Protein of unknown function (DUF3450): ANP66358.1, ANP66359.1, ANP66360.1, ANP66361.1, ANP66362.1, ANP66363.1, btuB_1, ANP66536.1, ANP66537.1, ANP66538.1, ANP66539.1, exbD2, tonB2, ANP66542.1
Mixed, incl. Signal-anchor, and Protein of unknown function (DUF3450): ANP66537.1, ANP66538.1, exbD2, tonB2, ANP66542.1
MotA/TolQ/ExbB proton channel, and Protein of unknown function (DUF3450): ANP66359.1, ANP66360.1, ANP66361.1, ANP66362.1, ANP66363.1
Mixed, incl. Siderophore transmembrane transport, and Biopolymer transport protein ExbD/TolR: ANP63890.1, ANP65287.1, ANP65788.1, ANP66760.1, ANP67156.1, ANP67549.1, exbB_3, ANP67551.1, ANP67552.1, hmuU, hutD, ANP67572.1
Siderophore uptake transmembrane transporter activity, and Transmembrane beta strand: ANP63890.1, ANP65287.1, ANP65788.1, ANP66760.1, ANP67156.1, ANP67572.1
Mixed, incl. TonB, C-terminal, and Biopolymer transport protein ExbD/TolR: ANP67549.1, exbB_3, ANP67551.1, ANP67552.1, hmuU, hutD
Mixed, incl. DAHP synthase, class 1, and Protein of unknown function (DUF1538): aroF, ANP64014.1, ANP64015.1, ANP64016.1, ANP64017.1, ANP64018.1, ANP64019.1, ANP64820.1, BAU10_13875, ANP65999.1, ANP66849.1, aroG_2, ANP66851.1, hutZ, hutX
DAHP synthase, class 1, and Coenzyme F420 binding: aroF, ANP64820.1, aroG_2, hutZ, hutX
